Glycolysis in Micromonospora craniellae

Class: Carbohydrate degradation. Proteins placed by automatic annotation (unreviewed entries).

Sub-pathway: D-glyceraldehyde 3-phosphate and glycerone phosphate from D-glucose
Step 2 of 4: glucose-6-phosphate isomerase (EC 5.3.1.9). Genes: pgi (D0Q02_16350, A0A372FXF3)
  alpha-D-glucose 6-phosphate = beta-D-fructose 6-phosphate [RHEA:11816]
Step 3 of 4: diphosphate--fructose-6-phosphate 1-phosphotransferase (EC 2.7.1.90). Genes: pfp (D0Q02_14100, A0A372FYV0)
  beta-D-fructose 6-phosphate + diphosphate = beta-D-fructose 1,6-bisphosphate + phosphate + H(+) [RHEA:13613]
Step 4 of 4: fructose-bisphosphate aldolase (EC 4.1.2.13). Genes: D0Q02_11875 (A0A372G128)
  beta-D-fructose 1,6-bisphosphate = D-glyceraldehyde 3-phosphate + dihydroxyacetone phosphate [RHEA:14729]

Sub-pathway: D-glyceraldehyde 3-phosphate from glycerone phosphate
Step 1 of 1: triose-phosphate isomerase (EC 5.3.1.1). Genes: tpiA (D0Q02_07085, A0A372G2M1)
  D-glyceraldehyde 3-phosphate = dihydroxyacetone phosphate [RHEA:18585]

Sub-pathway: pyruvate from D-glyceraldehyde 3-phosphate
Step 2 of 5: phosphoglycerate kinase (EC 2.7.2.3). Genes: pgk (D0Q02_07080, A0A372G3L2)
  (2R)-3-phosphoglycerate + ATP = (2R)-3-phospho-glyceroyl phosphate + ADP [RHEA:14801]
Step 3 of 5: phosphoglycerate mutase (2,3-diphosphoglycerate-dependent) (EC 5.4.2.11); phosphoglycerate mutase (2,3-diphosphoglycerate-independent) (EC 5.4.2.12). Genes: gpmA (D0Q02_02990, A0A372G6J8)
  (2R)-2-phosphoglycerate = (2R)-3-phosphoglycerate [RHEA:15901]
Step 4 of 5: phosphopyruvate hydratase (EC 4.2.1.11). Genes: eno (D0Q02_28815, A0A372FRP9)
  (2R)-2-phosphoglycerate = phosphoenolpyruvate + H2O [RHEA:10164]
Step 5 of 5: pyruvate kinase (EC 2.7.1.40). Genes: pyk (D0Q02_06795, A0A372G2Y8)
  pyruvate + ATP = phosphoenolpyruvate + ADP + H(+) [RHEA:18157]

Not placed at a step:
Other members. Genes: D0Q02_15940 (A0A372FXQ3)
